Tetrahydrofolate biosynthesis in Myotis brandtii

Class: Cofactor biosynthesis. Proteins placed by automatic annotation (unreviewed entries).

Sub-pathway: 5,6,7,8-tetrahydrofolate from 7,8-dihydrofolate
Step 1 of 1: dihydrofolate reductase (EC 1.5.1.3). Genes: D623_10035993 (S7NYA8)
  (6S)-5,6,7,8-tetrahydrofolate + NADP(+) = 7,8-dihydrofolate + NADPH + H(+) [RHEA:15009]
